# Integrated stress response (ISR) signaling pathway - Staphylococcus capitis subsp. capitis
KEGG pathway scap04156
Organism: Staphylococcus capitis subsp. capitis (Prokaryotes > Bacteria > Bacilli > Staphylococcus)
Derived from the reference map by orthology, which does not show that the pathway is active here.
Class: Cellular Processes > Cell growth and death

Genes
* AYP1020_1076: tRNA-Met [K14230]
* AYP1020_1119: tRNA-Met [K14230]
* AYP1020_1123: tRNA-Met [K14230]
* AYP1020_1124: tRNA-Met [K14230]
* dnaK (AYP1020_0878): Heat shock protein 70 [K04043]
* groL (AYP1020_1216): Stress protein H5 [K04077; EC 5.6.1.7]
